S-adenosyl-L-methionine biosynthesis in Erwinia mallotivora

Class: Amino-acid biosynthesis. Proteins placed by automatic annotation (unreviewed entries).

Sub-pathway: S-adenosyl-L-methionine from L-methionine
Step 1 of 1: methionine adenosyltransferase (EC 2.5.1.6). Genes: metK (BG55_18505, A0A014LX47)
  L-methionine + ATP + H2O = S-adenosyl-L-methionine + phosphate + diphosphate [RHEA:21080]
